A KEGG organism pathway
Organism: Anopheles marshallii (Eukaryotes > Animals > Insects > Diptera)
Genes are placed on KEGG's reference pathway by orthology. The organism may not use every step.
Only part of this genome's gene assignments is listed here.

Reaction sequence 1 (genes listed for only part of it):
1) Acetyl-CoA <=> Acetoacetyl-CoA. Reaction R00238.
2) Acetoacetyl-CoA + Acetyl-CoA => (S)-3-Hydroxy-3-methylglutaryl-CoA. (S)-3-Hydroxy-3-methylglutaryl-CoA + CoA <=> Acetyl-CoA + H2O + Acetoacetyl-CoA (R01978, EC 2.3.3.10). Catalysed by hydroxymethylglutaryl-CoA synthase: 128715753.
3) (S)-3-Hydroxy-3-methylglutaryl-CoA => (R)-Mevalonate. (R)-Mevalonate + CoA + 2 NADP+ <=> (S)-3-Hydroxy-3-methylglutaryl-CoA + 2 NADPH + 2 H+ (R02082, EC 1.1.1.34). Catalysed by hydroxymethylglutaryl-CoA reductase (NADPH): Hmgcr (128707080).
4) (R)-Mevalonate => (R)-5-Phosphomevalonate. ATP + (R)-Mevalonate <=> ADP + (R)-5-Phosphomevalonate (R02245, EC 2.7.1.36). Catalysed by mevalonate kinase: 128712501.
5) (R)-5-Phosphomevalonate => (R)-5-Diphosphomevalonate. ATP + (R)-5-Phosphomevalonate <=> ADP + (R)-5-Diphosphomevalonate (R03245, EC 2.7.4.2). Catalysed by phosphomevalonate kinase: 128719023.
6) (R)-5-Diphosphomevalonate => Isopentenyl diphosphate. ATP + (R)-5-Diphosphomevalonate <=> ADP + Orthophosphate + Isopentenyl diphosphate + CO2 (R01121, EC 4.1.1.33). Catalysed by diphosphomevalonate decarboxylase: Mvd (128710119).
7) Isopentenyl diphosphate <=> Dimethylallyl diphosphate (R01123, EC 5.3.3.2). Catalysed by isopentenyl-diphosphate Delta-isomerase: Idi (128709717).

Reaction sequence 2:
1) Dimethylallyl diphosphate + Isopentenyl diphosphate => Geranyl diphosphate. Dimethylallyl diphosphate + Isopentenyl diphosphate <=> Diphosphate + Geranyl diphosphate (R01658, EC 2.5.1.1). Catalysed by farnesyl diphosphate synthase: Fpps (128711737); geranylgeranyl diphosphate synthase, type III: qm (128712740).
2) Geranyl diphosphate + Isopentenyl diphosphate => trans,trans-Farnesyl diphosphate. Geranyl diphosphate + Isopentenyl diphosphate <=> Diphosphate + trans,trans-Farnesyl diphosphate (R02003, EC 2.5.1.10). Catalysed by farnesyl diphosphate synthase: Fpps; geranylgeranyl diphosphate synthase, type III: qm.
3) trans,trans-Farnesyl diphosphate + Isopentenyl diphosphate => Geranylgeranyl diphosphate. trans,trans-Farnesyl diphosphate + Isopentenyl diphosphate <=> Diphosphate + Geranylgeranyl diphosphate (R02061, EC 2.5.1.29). Catalysed by geranylgeranyl diphosphate synthase, type III: qm.

Further reactions:
- trans,trans-Farnesyl diphosphate => ditrans,polycis-Polyprenyl diphosphate. trans,trans-Farnesyl diphosphate + n Isopentenyl diphosphate <=> ditrans,polycis-Polyprenyl diphosphate + n Diphosphate (R05556, EC 2.5.1.87). Catalysed by ditrans,polycis-polyprenyl diphosphate synthase: Dhdds (128706722).
- (2E,6E)-Farnesol <=> 2-trans,6-trans-Farnesal. (2E,6E)-Farnesol + NADP+ <=> 2-trans,6-trans-Farnesal + NADPH + H+ (R03264, EC 1.1.1.216). Catalysed by NADP+-dependent farnesol dehydrogenase: 128715811.
- trans,trans-Farnesyl diphosphate => S-Farnesyl protein. trans,trans-Farnesyl diphosphate + Protein-cysteine <=> S-Farnesyl protein + Diphosphate (R09844, EC 2.5.1.58). Catalysed by protein farnesyltransferase subunit beta: Fntb (128719866); protein farnesyltransferase/geranylgeranyltransferase type-1 subunit alpha: Fnta (128706963).
- S-Farnesyl protein => Protein C-terminal S-farnesyl-L-cysteine. S-Farnesyl protein + H2O <=> Protein C-terminal S-farnesyl-L-cysteine + Peptide (R09845, EC 3.4.24.84). Catalysed by STE24 endopeptidase: 128719599; intramembrane prenyl-peptidase: 128707779.
- Protein C-terminal S-farnesyl-L-cysteine => Protein C-terminal S-farnesyl-L-cysteine methyl ester. S-Adenosyl-L-methionine + Protein C-terminal S-farnesyl-L-cysteine <=> S-Adenosyl-L-homocysteine + Protein C-terminal S-farnesyl-L-cysteine methyl ester (R04496, EC 2.1.1.100). Catalysed by protein-S-isoprenylcysteine O-methyltransferase: ste14 (128707622).

Name of this pathway: Terpenoid backbone biosynthesis - Anopheles marshallii
KEGG pathway amrs00900
Class: Metabolism > Metabolism of terpenoids and polyketides

Modules complete in this genome:
- C10-C20 isoprenoid biosynthesis, non-plant eukaryotes (M00367)
- C5 isoprenoid biosynthesis, mevalonate pathway (M00095)
